One subsystem of KBase model GCF_000219045.1, a genome-scale metabolic model of Francisella salina: 5 reactions and 7 genes.
The model file names no subsystems; reactions are grouped by the subsystem or pathway that their identifiers have in BiGG, VMH, KEGG or MetaCyc, so a group may be only a fragment of its pathway.

- 2 H2O2 => 2 H2O + O2 in the cytosol. hydrogen-peroxide:hydrogen-peroxide oxidoreductase (EC 1.11.1.21, 1.11.1.6), encoded by F7308_RS06435 and F7308_RS08505. KEGG R00009.
- 4-Hydroxy-2-oxoglutarate <=> Pyruvate + Glyoxalate in the cytosol. 4-hydroxy-2-oxoglutarate glyoxylate-lyase (pyruvate-forming) (EC 4.1.3.16, 4.1.3.42), encoded by F7308_RS06960. KEGG R00470.
- H2O + 10-Formyltetrahydrofolate => Formate + H+ + Tetrahydrofolate in the cytosol. 10-Formyltetrahydrofolate amidohydrolase (EC 3.5.1.10), encoded by F7308_RS08535. KEGG R00944.
- 2 L-Glutamate + 2 Oxidizedferredoxin <=> 2-Oxoglutarate + L-Glutamine + 2 H+ + 2 Reducedferredoxin in the cytosol. L-Glutamate:ferredoxin oxidoreductase (transaminating) (EC 1.4.7.1), encoded by F7308_RS04770. KEGG R00021.
- H2O + 2-Phosphoglycolate => Phosphate + Glycolate in the cytosol. 2-Phosphoglycolate phosphohydrolase (EC 3.1.3.18), encoded by F7308_RS05580 and F7308_RS08765. KEGG R01334.

Subsystem: Glyoxylate and dicarboxylate metabolism